Protein ubiquitination in Microbotryum lychnidis-dioicae p1A1 Lamole

Class: Protein modification. Proteins placed by automatic annotation (unreviewed entries).

Other members. Genes: MVLG_00210 (U5GYE2), MVLG_00347 (U5GYT6), MVLG_00966 (U5H0P1), MVLG_00982 (U5H0Q8), MVLG_01340 (U5H1U0), MVLG_03982 (U5H9U4), MVLG_04560 (U5HBL1), MVLG_04581 (U5HBN3), MVLG_04599 (U5HBQ2), MVLG_04672 (U5HBY2), MVLG_05408 (U5HE60), MVLG_05511 (U5HEG7), MVLG_05560 (U5HEL7), MVLG_06425 (U5HH88)
